MapMan bin: Chromatin organisation > post-translational histone modification > PRC1 bifunctional histone ubiquitination and methylation reader complex > core components > LHP1-regulatory component ELP1
Species: Malus domestica
Database: MapMan bin assignment (PLAZA 5.0)
Identifier: 12.3.6.1.5
Parent bin: Chromatin organisation > post-translational histone modification > PRC1 bifunctional histone ubiquitination and methylation reader complex > core components

Genes assigned to this bin (2):
- MD06G1206600
- MD14G1217300
